One subsystem of EMBL GEMs Paraburkholderia xenovorans LB400, a genome-scale metabolic model of Paraburkholderia xenovorans LB400: 41 reactions and 37 genes.
The model file names no subsystems; reactions are grouped by the subsystem or pathway that their identifiers have in BiGG, VMH, KEGG or MetaCyc, so a group may be only a fragment of its pathway.

1. Arsenate reductase, EC 1.20.4.1
   Arsenate + 2 Reduced glutathione → Arsenite + Oxidized glutathione + H2O  (cytosol)
   Genes: WP_011493187.1

2. Calcium / sodium antiporter (1:1)
   Calcium [cytosol] + Sodium [periplasm] ⇌ Sodium [cytosol] + Calcium [periplasm]
   Genes: WP_011490252.1

3. Chloride transport out via proton antiport (2:1) (periplasm)
   H+ [cytosol] + 2 Chloride [periplasm] → 2 Chloride [cytosol] + H+ [periplasm]
   Genes: WP_038458774.1 or WP_040125041.1

4. Cobalt (Co+2) transport out via proton antiport (periplasm)
   Co2+ [cytosol] + H+ [periplasm] → H+ [cytosol] + Co2+ [periplasm]
   Genes: WP_011489498.1

5. Cuprous Oxidase (Cu+1), EC 1.16.3
   4 Cu+ + 4 H+ + O2 → 4 Cu2+ + 2 H2O  (periplasm)
   Genes: WP_011491053.1 or WP_049782249.1

6. Copper transport in via permease (no H+)
   Cu2+ [periplasm] → Cu2+ [cytosol]

7. FMNH2-dependent monooxygenase, EC 1.14.14.5
   Reduced FMN + Isethionic acid + O2 → FMN + Glycolaldehyde + H+ + H2O + Sulfite  (cytosol)
   Genes: WP_011488134.1

8. FMNH2-dependent monooxygenase (methanesulfonate), EC 1.14.14.5
   Reduced FMN + Methanesulfonate + O2 → Formaldehyde + FMN + H+ + H2O + Sulfite  (cytosol)
   Genes: WP_011488134.1

9. FMNH2-dependent monooxygenase (ethanesulfonate)
   Ethanesulfonate + Reduced FMN + O2 → Acetaldehyde + FMN + H+ + H2O + Sulfite  (cytosol)
   Genes: WP_011488134.1

10. FMNH2-dependent monooxygenase (butanesulfonate), EC 1.14.14.5
   Butanesulfonate + Reduced FMN + O2 → Butanal + FMN + H+ + H2O + Sulfite  (cytosol)
   Genes: WP_011488134.1

11. FMNH2-dependent monooxygenase (sulfoacetate)
   Reduced FMN + O2 + Sulfoacetate → FMN + Glyoxylate + H+ + H2O + Sulfite  (cytosol)
   Genes: WP_011488134.1

12. Iron (II) transport via ABC system (periplasm)
   ATP [cytosol] + H2O [cytosol] + Fe2+ [periplasm] → ADP [cytosol] + Fe2+ [cytosol] + H+ [cytosol] + Phosphate [cytosol]
   Genes: WP_011489723.1 or WP_011489898.1

13. Fe-enterobactin transport via ABC system (periplasm), EC 3.6.3.34
   ATP [cytosol] + H2O [cytosol] + Fe-enterobactin [periplasm] → ADP [cytosol] + Fe-enterobactin [cytosol] + H+ [cytosol] + Phosphate [cytosol]

14. Fe-enterobactin reduction (Fe(III)-unloading)
   2 Fe-enterobactin + Reduced riboflavin → 2 Enterochelin + 2 Fe2+ + 2 H+ + Riboflavin  (cytosol)

15. Enterochelin transport (secretion periplasm)
   Enterochelin [periplasm] + H+ [periplasm] → H+ [cytosol] + Enterochelin [extracellular space]
   Genes: WP_011494257.1 or WP_038457577.1

16. Ferroxidase, EC 1.16.3.1
   4 Fe2+ + 4 H+ + O2 → 4 Fe3+ + 2 H2O  (periplasm)
   Genes: WP_011491053.1 or WP_049782249.1

17. Magnesium (Mg+2) ABC transporter (ubtake, periplasm), EC 3.6.3.2
   ATP [cytosol] + H2O [cytosol] + Magnesium [periplasm] → ADP [cytosol] + H+ [cytosol] + Magnesium [cytosol] + Phosphate [cytosol]
   Genes: WP_011490720.1 or WP_011491243.1 or WP_011491456.1

18. Manganese (Mn+2) transport out via proton antiport (periplasm)
   Mn2+ [cytosol] + H+ [periplasm] → H+ [cytosol] + Mn2+ [periplasm]
   Genes: WP_011489498.1

19. Molybdate transport via ABC system (periplasm), EC 3.6.3.29
   ATP [cytosol] + H2O [cytosol] + Molybdate [periplasm] → ADP [cytosol] + H+ [cytosol] + Molybdate [cytosol] + Phosphate [cytosol]
   Genes: WP_007182123.1 and WP_011488155.1 and WP_011488156.1 and WP_038457984.1

20. Sodium transport out via proton antiport (cytoplasm to periplasm)
   Sodium [cytosol] + H+ [periplasm] → H+ [cytosol] + Sodium [periplasm]
   Genes: WP_011488711.1 or WP_038458574.1 or WP_040123808.1 or WP_081435658.1

21. Ammonia reversible transport (periplasm)
   Ammonium [periplasm] ⇌ Ammonium [cytosol]
   Genes: WP_011486650.1 (can also be spontaneous)

22. O2 transport via diffusion (periplasm)
   O2 [periplasm] ⇌ O2 [cytosol]
   Genes: none (spontaneous)

23. Phosphate reversible transport via symport (periplasm)
   H+ [periplasm] + Phosphate [periplasm] ⇌ H+ [cytosol] + Phosphate [cytosol]
   Genes: WP_011488216.1

24. Phosphate transport via ABC system (uptake, periplasm), EC 3.6.3.27
   ATP [cytosol] + H2O [cytosol] + Phosphate [periplasm] → ADP [cytosol] + H+ [cytosol] + 2 Phosphate [cytosol]
   Genes: WP_007181024.1 and WP_007181025.1 and WP_011489244.1 and WP_038457577.1

25. Salmochelin s2 Fe III import
   H+ [periplasm] + Salmochelin-S2-Fe-III [extracellular space] → H+ [cytosol] + Salmochelin-S2-Fe-III [periplasm]
   Genes: WP_011492348.1 or WP_040123754.1

26. Salmochelin s2 Fe III transport via ABC system periplasm
   ATP [cytosol] + H2O [cytosol] + Salmochelin-S2-Fe-III [periplasm] → ADP [cytosol] + H+ [cytosol] + Phosphate [cytosol] + Salmochelin-S2-Fe-III [cytosol]

27. Salmochelin s2 Fe III reduction and offloading
   Reduced riboflavin + 2 Salmochelin-S2-Fe-III → 2 Fe2+ + 2 H+ + Riboflavin + 2 Salmochelin-S2  (cytosol)

28. Salmochelin s2 hydrolase
   H2O + Salmochelin-S2 → Salmochelin-S1 + Salmochelin-SX  (cytosol)

29. Salmochelin s1 hydrolase
   H2O + Salmochelin-S1 → 2,3-dihydroxybenzoylserine + Salmochelin-SX  (cytosol)

30. Sulfate transport via ABC system (periplasm), EC 3.6.3.25
   ATP [cytosol] + H2O [cytosol] + Sulfate [periplasm] → ADP [cytosol] + H+ [cytosol] + Phosphate [cytosol] + Sulfate [cytosol]
   Genes: WP_007182123.1 and WP_011488155.1 and WP_011488156.1 and WP_038457984.1

31. Thiosulfate transport via ABC system (periplasm), EC 3.6.3.25
   ATP [cytosol] + H2O [cytosol] + Thiosulfate [periplasm] → ADP [cytosol] + H+ [cytosol] + Phosphate [cytosol] + Thiosulfate [cytosol]
   Genes: WP_007182123.1 and WP_011488155.1 and WP_011488156.1 and WP_038457984.1

32. Cadmium (Cd+2) transport out via proton antiport (periplasm)
   Cadmium [cytosol] + H+ [periplasm] → H+ [cytosol] + Cadmium [periplasm]
   Genes: WP_011489498.1

33. Cadmium (+2) transport in via permease (no H+)
   Cadmium [periplasm] → Cadmium [cytosol]

34. Potassium ABC transporter (periplasm), EC 3.6.3.12
   ATP [cytosol] + H2O [cytosol] + Potassium [periplasm] → ADP [cytosol] + H+ [cytosol] + Potassium [cytosol] + Phosphate [cytosol]
   Genes: WP_011487463.1 and WP_011487464.1 and WP_011487465.1

35. Potassium transport out via proton antiport (periplasm)
   Potassium [cytosol] + H+ [periplasm] → H+ [cytosol] + Potassium [periplasm]
   Genes: WP_011486713.1 or WP_011489506.1 or WP_038458574.1 or WP_081435658.1

36. Potassium transport in via proton symport (periplasm)
   H+ [periplasm] + Potassium [periplasm] → H+ [cytosol] + Potassium [cytosol]
   Genes: WP_011488933.1

37. Nickle (Ni+2) transport out via proton antiport (periplasm)
   Nickel [cytosol] + H+ [periplasm] → H+ [cytosol] + Nickel [periplasm]
   Genes: WP_011489498.1

38. Nickel transport via ABC system (uptake, periplasm), EC 3.6.3.24
   ATP [cytosol] + H2O [cytosol] + Nickel [periplasm] → ADP [cytosol] + H+ [cytosol] + Nickel [cytosol] + Phosphate [cytosol]
   Genes: WP_011490720.1

39. Zinc (Zn+2) ABC transporter, efflux (periplasm), EC 3.6.3.5
   ATP [cytosol] + H2O [cytosol] + Zinc [cytosol] → ADP [cytosol] + H+ [cytosol] + Phosphate [cytosol] + Zinc [periplasm]
   Genes: WP_011490119.1

40. Zinc transport in via permease (no H+)
   Zinc [periplasm] → Zinc [cytosol]

41. Zinc (Zn+2) transport out via proton antiport (periplasm)
   Zinc [cytosol] + H+ [periplasm] → H+ [cytosol] + Zinc [periplasm]
   Genes: WP_011489498.1

Subsystem: Inorganic Ion Transport and Metabolism